# DNA damage response > DNA damage sensing and signalling > DNA damage checkpoint activation > 9-1-1 DNA damage sensor complex > component HUS1

Organism: Spirodela polyrhiza
Source: MapMan bin assignment (PLAZA 5.0)

Genes assigned to this bin (1):
- Spipo1G0040200

Identifier: 14.1.3.2.3
Parent bin: DNA damage response > DNA damage sensing and signalling > DNA damage checkpoint activation > 9-1-1 DNA damage sensor complex
